L-proline biosynthesis in Nocardioides antri

Class: Amino-acid biosynthesis. Proteins placed by automatic annotation (unreviewed entries).

Sub-pathway: L-glutamate 5-semialdehyde from L-glutamate
Step 1 of 2: glutamate 5-kinase (EC 2.7.2.11). Genes: proB (F0U47_17860, A0A5B1LY92)
  L-glutamate + ATP = L-glutamyl 5-phosphate + ADP [RHEA:14877]
Step 2 of 2: glutamate-5-semialdehyde dehydrogenase (EC 1.2.1.41). Genes: proA (F0U47_15120, A0A5B1LZY8)
  L-glutamate 5-semialdehyde + phosphate + NADP(+) = L-glutamyl 5-phosphate + NADPH + H(+) [RHEA:19541]

Sub-pathway: L-proline from L-glutamate 5-semialdehyde
Step 1 of 1: pyrroline-5-carboxylate reductase (EC 1.5.1.2). Genes: proC (F0U47_05130, A0A5B1M6U2)
  L-proline + NADP(+) = (S)-1-pyrroline-5-carboxylate + NADPH + 2 H(+) [RHEA:14109]
  L-proline + NAD(+) = (S)-1-pyrroline-5-carboxylate + NADH + 2 H(+) [RHEA:14105]

Not placed at a step:
Other members. Genes: rocD (F0U47_16320, A0A5B1LZM7)
